Flowering under drought stress

Organism: Vitis vinifera
Source: Plant Reactome R-VVN-9928785

Inferred computationally, by protein orthology, from the curated rice pathway; names of forms and residue numbers follow that pathway's proteins.

Parent pathway: Responses to stimuli: abiotic stimuli and stresses
Sub-pathways:
- Severe drought
- Mild drought

Members (sub-pathways included) (13): Vitvi03g01574, Vitvi05g00130, Vitvi06g00368, Vitvi06g01473, Vitvi07g00077, Vitvi08g01473, Vitvi12g01667, Vitvi13g00203, Vitvi14g01226, Vitvi14g01296, Vitvi17g00640, Vitvi18g00784, Vitvi18g02978